1-deoxy-D-xylulose 5-phosphate biosynthesis in Litoreibacter meonggei

Class: Metabolic intermediate biosynthesis. Proteins placed by automatic annotation (unreviewed entries).

Sub-pathway: 1-deoxy-D-xylulose 5-phosphate from D-glyceraldehyde 3-phosphate and pyruvate
Step 1 of 1: 1-deoxy-D-xylulose-5-phosphate synthase (EC 2.2.1.7). Genes: dxs (BCF46_3171, A0A497VL23)
  D-glyceraldehyde 3-phosphate + pyruvate + H(+) = 1-deoxy-D-xylulose 5-phosphate + CO2 [RHEA:12605]
